D-Amino acid metabolism - Neisseria gonorrhoeae NCCP11945
KEGG pathway ngk00470
Organism: Neisseria gonorrhoeae NCCP11945 (Prokaryotes > Bacteria > Betaproteobacteria > Neisseria)
Derived from the reference map by orthology, which does not show that the pathway is active here.
Class: Metabolism > Metabolism of other amino acids

Reactions:
  L-Alanine <=> D-Alanine (R00401, EC 5.1.1.1). Catalysed by alanine racemase: NGK_1514.
  D-Alanine => D-Alanyl-D-alanine. ATP + 2 D-Alanine <=> ADP + Orthophosphate + D-Alanyl-D-alanine (R01150, EC 6.3.2.4). Catalysed by D-alanine-D-alanine ligase: NGK_1820.
  D-Glutamate => UDP-N-acetylmuramoyl-L-alanyl-D-glutamate. ATP + UDP-N-acetylmuramoyl-L-alanine + D-Glutamate <=> ADP + Orthophosphate + UDP-N-acetylmuramoyl-L-alanyl-D-glutamate (R02783, EC 6.3.2.9). Catalysed by UDP-N-acetylmuramoylalanine--D-glutamate ligase: NGK_1824.
  L-Glutamate <=> D-Glutamate (R00260, EC 5.1.1.3). Catalysed by glutamate racemase: NGK_1782.
  D-Phenylalanine => Phenylpyruvate. D-Phenylalanine + H2O + Quinone <=> Phenylpyruvate + Ammonia + Hydroquinone (R01374, EC 1.4.5.1). Catalysed by D-amino-acid dehydrogenase: NGK_2465.
  LL-2,6-Diaminoheptanedioate <=> meso-2,6-Diaminoheptanedioate (R02735, EC 5.1.1.7). Catalysed by diaminopimelate epimerase: NGK_0492.
  meso-2,6-Diaminoheptanedioate => L-Lysine. meso-2,6-Diaminoheptanedioate <=> L-Lysine + CO2 (R00451, EC 4.1.1.20). Catalysed by diaminopimelate decarboxylase: NGK_2564.
